Protein modification > phosphorylation > protein serine/threonine phosphatase superfamily > PPP Fe-Zn-dependent phosphatase families > PP4-class phosphatase complex > regulatory component PP4R3
Dioscorea dumetorum, MapMan bin assignment (PLAZA 5.0)

Identifier: 18.4.25.1.3.3
Parent bin: Protein modification > phosphorylation > protein serine/threonine phosphatase superfamily > PPP Fe-Zn-dependent phosphatase families > PP4-class phosphatase complex

Genes assigned to this bin (2):
- DDU256G0172
- DDU524G0514
